EMBL GEMs Paludibacterium yongneupense DSM 18731: Glycine, serine, alanine, and threonine metabolism
Organism: Paludibacterium yongneupense DSM 18731
4 reactions and 5 genes.
The model file names no subsystems; reactions are grouped by the subsystem or pathway that their identifiers have in BiGG, VMH, KEGG or MetaCyc, so a group may be only a fragment of its pathway.

1. Glycine C acetyltransferase  irreversible (GLYATi), EC 2.3.1.37
   L-2-Amino-3-oxobutanoate + CoA → Acetyl-CoA + Glycine  (cytosol)
   Genes: WP_028535552.1

2. HSDx, EC 1.1.1.3
   L-Homoserine + NAD+ ⇌ L-Aspartate 4-semialdehyde + H+ + NADH  (cytosol)
   Genes: WP_028535835.1

3. L-allo-Threonine Aldolase (THRA2i), EC 4.1.2.5
   L-Allo-threonine → Acetaldehyde + Glycine  (cytosol)
   Genes: WP_028536540.1 or WP_028536736.1 or WP_028536968.1

4. Threonine aldolase (THRAi), EC 4.1.2.5
   L-Threonine → Acetaldehyde + Glycine  (cytosol)
   Genes: WP_028536540.1 or WP_028536736.1 or WP_028536968.1